# Arginine biosynthesis - Rhodococcus pseudokoreensis
KEGG pathway rpsk00220
Organism: Rhodococcus pseudokoreensis (Prokaryotes > Bacteria > Actinomycetota > Rhodococcus)
Derived from the reference map by orthology, which does not show that the pathway is active here.
Class: Metabolism > Amino acid metabolism

Ornithine biosynthesis, glutamate => ornithine (module M00028, complete in this genome):
1. L-Glutamate => N-Acetyl-L-glutamate. Acetyl-CoA + L-Glutamate <=> CoA + N-Acetyl-L-glutamate (R00259, EC 2.3.1.1). Catalysed by amino-acid N-acetyltransferase: JWS13_07755; glutamate N-acetyltransferase / amino-acid N-acetyltransferase: argJ (JWS13_41445); N-acetylglutamate synthase: JWS13_34500.
2. N-Acetyl-L-glutamate => N-Acetyl-L-glutamate 5-phosphate. ATP + N-Acetyl-L-glutamate <=> ADP + N-Acetyl-L-glutamate 5-phosphate (R02649, EC 2.7.2.8). Catalysed by acetylglutamate kinase: argB (JWS13_41450).
3. N-Acetyl-L-glutamate 5-phosphate => N-Acetyl-L-glutamate 5-semialdehyde. N-Acetyl-L-glutamate 5-semialdehyde + Orthophosphate + NADP+ <=> N-Acetyl-L-glutamate 5-phosphate + NADPH + H+ (R03443, EC 1.2.1.38). Catalysed by N-acetyl-gamma-glutamyl-phosphate reductase: JWS13_41440.
4. N-Acetyl-L-glutamate 5-semialdehyde => N-Acetylornithine. N-Acetylornithine + 2-Oxoglutarate <=> N-Acetyl-L-glutamate 5-semialdehyde + L-Glutamate (R02283, EC 2.6.1.11). Catalysed by acetylornithine/N-succinyldiaminopimelate aminotransferase: JWS13_41455.
5. N-Acetylornithine <=> L-Ornithine. N-Acetylornithine + L-Glutamate <=> L-Ornithine + N-Acetyl-L-glutamate (R02282, EC 2.3.1.35). Catalysed by glutamate N-acetyltransferase / amino-acid N-acetyltransferase: argJ.

Arginine biosynthesis, ornithine => arginine (module M00844, complete in this genome):
1. Carbamoyl phosphate + L-Ornithine => L-Citrulline. Carbamoyl phosphate + L-Ornithine <=> Orthophosphate + L-Citrulline (R01398, EC 2.1.3.3). Catalysed by ornithine carbamoyltransferase: argF (JWS13_41460).
2. L-Citrulline + L-Aspartate => N-(L-Arginino)succinate. ATP + L-Citrulline + L-Aspartate <=> AMP + Diphosphate + N-(L-Arginino)succinate (R01954, EC 6.3.4.5). Catalysed by argininosuccinate synthase: JWS13_41470.
3. N-(L-Arginino)succinate => L-Arginine + Fumarate. N-(L-Arginino)succinate <=> Fumarate + L-Arginine (R01086, EC 4.3.2.1). Catalysed by argininosuccinate lyase: argH (JWS13_41475).

Ornithine-ammonia cycle (module M00978, partly present):
1. Ammonia => L-Glutamine. ATP + L-Glutamate + Ammonia <=> ADP + Orthophosphate + L-Glutamine (R00253, EC 6.3.1.2). Catalysed by glutamine synthetase: JWS13_05550, JWS13_24035, JWS13_26650, glnT (JWS13_30040), JWS13_37255, glnA (JWS13_40380), glnA (JWS13_40425).
2. L-Glutamine => Carbamoyl phosphate. 2 ATP + L-Glutamine + HCO3- + H2O <=> 2 ADP + Orthophosphate + L-Glutamate + Carbamoyl phosphate (R00575, EC 6.3.5.5). Catalysed by carbamoyl-phosphate synthase large subunit: carB (JWS13_06750); carbamoyl-phosphate synthase small subunit: carA (JWS13_06755).
3. Carbamoyl phosphate => L-Citrulline. Reaction R01398 (argF), as in step 1 of module M00844.
4. L-Citrulline => N-(L-Arginino)succinate. Reaction R01954 (JWS13_41470), as in step 2 of module M00844.
5. N-(L-Arginino)succinate => L-Arginine. Reaction R01086 (argH), as in step 3 of module M00844.
6. L-Arginine => CO2 + Ammonia. Reaction R13308. No gene is listed for this step.

Further reactions:
  L-Glutamate <=> Ammonia. L-Glutamate + NAD+ + H2O <=> 2-Oxoglutarate + Ammonia + NADH + H+ (R00243, EC 1.4.1.2, 1.4.1.3). Catalysed by glutamate dehydrogenase (NAD(P)+): JWS13_15530, JWS13_42510; glutamate dehydrogenase: JWS13_01115, JWS13_18890, JWS13_39290.
  L-Glutamate <=> Ammonia. L-Glutamate + NADP+ + H2O <=> 2-Oxoglutarate + Ammonia + NADPH + H+ (R00248, EC 1.4.1.3, 1.4.1.4). Catalysed by glutamate dehydrogenase (NAD(P)+): JWS13_15530, JWS13_42510; glutamate dehydrogenase (NADP+): gdhA (JWS13_38945).
  L-Arginine <=> L-Citrulline. L-Arginine + H2O <=> L-Citrulline + Ammonia (R00552, EC 3.5.3.6). Catalysed by arginine deiminase: arcA (JWS13_13345).
  L-Arginine <=> L-Citrulline. 2 L-Arginine + 3 Reduced flavodoxin + 4 Oxygen <=> 2 L-Citrulline + 2 Nitric oxide + 3 Oxidized flavodoxin + 4 H2O (R11711, EC 1.14.14.47). Catalysed by nitric-oxide synthase, bacterial: JWS13_31575.
  L-Glutamine => Ammonia. L-Glutamine + H2O <=> L-Glutamate + Ammonia (R00256, EC 3.5.1.2, 6.3.5.5). Catalysed by glutaminase: glsA (JWS13_07315), glsA (JWS13_28065); carbamoyl-phosphate synthase large subunit: carB; carbamoyl-phosphate synthase small subunit: carA; phosphoribosylformylglycinamidine synthase subunit PurQ / glutaminase: purQ (JWS13_17895).
  Urea <=> Urea-1-carboxylate. ATP + Urea + HCO3- <=> ADP + Orthophosphate + Urea-1-carboxylate (R00774, EC 6.3.4.6). Catalysed by urea/guanidine carboxylase: JWS13_06960, uca (JWS13_34700).
  Urea-1-carboxylate => CO2. Urea-1-carboxylate + H2O <=> 2 CO2 + 2 Ammonia (R00005, EC 3.5.1.54). Catalysed by allophanate hydrolase: atzF (JWS13_34695).
  Urea => Ammonia + HCO3-. Urea + 2 H2O <=> HCO3- + 2 Ammonia (R13420, EC 3.5.1.5). Catalysed by urease subunit alpha: JWS13_13225; urease subunit beta: JWS13_13230; urease subunit gamma: JWS13_13235.
  2-Oxoglutarate => L-Glutamate. L-Alanine + 2-Oxoglutarate <=> Pyruvate + L-Glutamate (R00258, EC 2.6.1.2). Catalysed by alanine-synthesizing transaminase: JWS13_14270.

Modules complete in this genome:
  Ornithine biosynthesis, glutamate => ornithine (M00028)
  Arginine biosynthesis, ornithine => arginine (M00844)
